Malonyl-CoA biosynthesis in Vreelandella nanhaiensis

Class: Lipid metabolism. Proteins placed by automatic annotation (unreviewed entries).

Sub-pathway: malonyl-CoA from acetyl-CoA
Step 1 of 1: biotin carboxylase (EC 6.3.4.14). Genes: accC (ELY38_09900, A0A3S0YJI7)
  N(6)-biotinyl-L-lysyl-[protein] + hydrogencarbonate + ATP = N(6)-carboxybiotinyl-L-lysyl-[protein] + ADP + phosphate + H(+) [RHEA:13501]
Step 1 of 1: acetyl-CoA carboxytransferase (EC 2.1.3.15). Genes: accA (ELY38_03110, A0A3S0WC15), accD (ELY38_12660, A0A3S0YVK2)
  N(6)-carboxybiotinyl-L-lysyl-[protein] + acetyl-CoA = N(6)-biotinyl-L-lysyl-[protein] + malonyl-CoA [RHEA:54728]
